Cell cycle organisation > DNA replication > preinitiation > origin recognition complex > component ORC5
Lotus japonicus, MapMan bin assignment (PLAZA 5.0)

Identifier: 13.2.1.1.5
Parent bin: Cell cycle organisation > DNA replication > preinitiation > origin recognition complex

Genes assigned to this bin (1):
- Lj1g0000866
